MapMan bin: Protein translocation > peroxisome > importomer translocation system > cargo-receptor system
Species: Glycine max
Database: MapMan bin assignment (PLAZA 5.0)
Identifier: 23.4.1.1
Parent bin: Protein translocation > peroxisome > importomer translocation system
Child terms with annotated genes: Protein translocation > peroxisome > importomer translocation system > cargo-receptor system > component Pex5 (2); Protein translocation > peroxisome > importomer translocation system > cargo-receptor system > component Pex7 (2)

Protein translocation > peroxisome > importomer translocation system > cargo-receptor system > component Pex5 (2):
LOC100527272, LOC100789878

Protein translocation > peroxisome > importomer translocation system > cargo-receptor system > component Pex7 (2):
LOC100776249 LOC100817902
